Cholesterol metabolism in Macrostomum lignano

Class: Steroid metabolism. Proteins placed by automatic annotation (unreviewed entries).

Member: adrenodoxin-NADP(+) reductase (EC 1.18.1.6). Genes: A0A1I8HDF2, BOX15_Mlig030444g2 (A0A267FUA1)
  2 reduced [adrenodoxin] + NADP(+) + H(+) = 2 oxidized [adrenodoxin] + NADPH [RHEA:42312]
